# Inositol phosphate metabolism - Desulfolutivibrio sulfoxidireducens
KEGG pathway dsx00562
Organism: Desulfolutivibrio sulfoxidireducens (Prokaryotes > Bacteria > Thermodesulfobacteriota > Desulfolutivibrio)
Projected from a reference pathway through KEGG orthologs, so not all of it need apply to this organism.
Class: Metabolism > Carbohydrate metabolism

Reactions
1D-myo-Inositol 3-phosphate => myo-Inositol. 1D-myo-Inositol 3-phosphate + H2O <=> myo-Inositol + Orthophosphate (R01187, EC 3.1.3.25). Catalysed by myo-inositol-1(or 4)-monophosphatase: GD604_09940.
Inositol 1-phosphate => myo-Inositol. Inositol 1-phosphate + H2O <=> myo-Inositol + Orthophosphate (R01185, EC 3.1.3.25). Catalysed by myo-inositol-1(or 4)-monophosphatase: GD604_09940.
Glycerone phosphate => D-Glyceraldehyde 3-phosphate. D-Glyceraldehyde 3-phosphate <=> Glycerone phosphate (R01015, EC 5.3.1.1). Catalysed by triosephosphate isomerase (TIM): GD604_09865.
myo-Inositol 4-phosphate => myo-Inositol. myo-Inositol 4-phosphate + H2O <=> myo-Inositol + Orthophosphate (R01186, EC 3.1.3.25). Catalysed by myo-inositol-1(or 4)-monophosphatase: GD604_09940.
